Organism: Abrus precatorius. Proteins placed by automatic annotation (unreviewed entries).

Member: aldose 1-epimerase (EC 5.1.3.3). Genes: LOC113848302 (A0A8B8JQ27), LOC113851723 (A0A8B8K2P8), LOC113851707 (A0A8B8K4J8), LOC113863081 (A0A8B8L7U9), LOC113867181 (A0A8B8LNY1), LOC113867853 (A0A8B8LTN5)
  alpha-D-glucose = beta-D-glucose [RHEA:10264]
Member: hexokinase (EC 2.7.1.1). Genes: LOC113854835 (A0A8B8KDM8)
  a D-hexose + ATP = a D-hexose 6-phosphate + ADP + H(+) [RHEA:22740]
  D-fructose + ATP = D-fructose 6-phosphate + ADP + H(+) [RHEA:16125]
Other members. Genes: LOC113847361 (A0A8B8JLS9), LOC113849722 (A0A8B8JY69), LOC113858108 (A0A8B8KR87), LOC113867192 (A0A8B8LQI8), LOC113869561 (A0A8B8LZP9), LOC113869588 (A0A8B8M1K3)

Pathway: hexose metabolism (carbohydrate metabolism) in Abrus precatorius.
